# Wnt signaling pathway - Zootermopsis nevadensis (dampwood termite)
KEGG pathway zne04310
Organism: Zootermopsis nevadensis (dampwood termite) (Eukaryotes > Animals > Insects > other Insecta)
Projected from a reference pathway through KEGG orthologs, so not all of it need apply to this organism.
Class: Environmental Information Processing > Signal transduction

Interactions and regulation (reference wiring, genes placed by orthology)
  Key: -> activation, -| inhibition, => induced expression, =| repressed expression, --- binding, -+- dissociation, ..> indirect effect, -/- lost interaction, ... state change.
  por -> Wnt6 group (Wnt6, Wnt2, Wnt4, Wnt10, wg, 110832362 [WNT4], 110837886 [WNT5], 110827247 [WNT11], 110832567 [WNT16])
  Wnt6 group -> fz2 group (fz2, fz, 110839656 [FZD4], 110839641 [FZD9_10]); arr
  arr --- fz2 group
  fz2 group ..> dsh
  dsh -| 110828127 [GSK3B]
  dsh --- CkIIalpha/CkIIbeta
  110828127 [GSK3B] --- 110832648 [FRAT2]
  110828127 [GSK3B] -| 110835406 [CTNNB1]/110835407 [CTNNB1] (phosphorylation)
  110832648 [FRAT2] --- dsh
  110835406 [CTNNB1]/110835407 [CTNNB1] -> pan
  pan => Myc; Jra; 110834245 [CCND2]/110829058 [CCND2]
  Notum -| Wnt6 group
  110828902 [SFRP5] -| Wnt6 group; fz2 group
  Pka-C1 --- Psn/110831731 [PSEN1]
  Pka-C1 -| 110828127 [GSK3B]
  Pka-C1 phosphorylates 110835406 [CTNNB1]/110835407 [CTNNB1]
  Psn/110831731 [PSEN1] -> 110835406 [CTNNB1]/110835407 [CTNNB1]
  110831315 [CSNK1A] --- Axn; 110835406 [CTNNB1]/110835407 [CTNNB1]
  Axn --- dco; dsh; 110828127 [GSK3B]; 110840108 [APC]; 110835406 [CTNNB1]/110835407 [CTNNB1]
  110840108 [APC] --- 110835406 [CTNNB1]/110835407 [CTNNB1]; dsh
  110839369 [LZTS2] -| 110835406 [CTNNB1]/110835407 [CTNNB1]
  110836178 [MAP3K7] phosphorylates nmo
  nmo -| pan (phosphorylation)
  Sirt1 -| 110835406 [CTNNB1]/110835407 [CTNNB1]
  pont --- pan; 110835406 [CTNNB1]/110835407 [CTNNB1]
  Med -> pan
  nej --- pan
  110826479 [WIF1] -| Wnt6 group
  110826856 [BAMBI] -> arr; fz2 group (binding/association)
  110826856 [BAMBI] -> dsh
  110829118 [APCDD1] -| Wnt6 group; arr
  nkd -> dsh
  nkd -| dsh
  dsh ..> Mtl/110831974 [RAC1]/110829954 [RAC1]
  dsh --- Vang; 110835800 [PRICKLE]
  110835800 [PRICKLE] --- Vang
  Mtl/110831974 [RAC1]/110829954 [RAC1] -> bsk
  110840108 [APC] --- SkpA
  SkpA --- ebi
  ebi --- 110840108 [APC]
  ebi ubiquitinates 110835406 [CTNNB1]/110835407 [CTNNB1]
  110837186 [SIAH1] group (110837186 [SIAH1], 110831982 [SIAH1], 110831983 [SIAH1], 110828903 [SIAH1], 110829342 [SIAH1], 110837177 [SIAH1], 110837178 [SIAH1], 110837181 [SIAH1], 110837183 [SIAH1], 110836180 [SIAH1], 110839042 [SIAH1], 110840248 [SIAH1], 110840251 [SIAH1], 110840252 [SIAH1], 110840253 [SIAH1], 110840254 [SIAH1], 110840256 [SIAH1], 110840257 [SIAH1], 110840259 [SIAH1], 110826904 [SIAH1], 110834849 [SIAH1], 110834850 [SIAH1], 110838571 [SIAH1], 110838810 [SIAH1], 110832860 [SIAH1], 110833383 [SIAH1]) --- 110832225 [CACYBP]; 110835406 [CTNNB1]/110835407 [CTNNB1]
  110832225 [CACYBP] --- SkpA
  slmb ubiquitinates 110835406 [CTNNB1]/110835407 [CTNNB1]
  slmb --- SkpA
  SkpA --- Cul1
  Cul1 --- Roc1a
  CtBP -| pan
  110836620 [GRO]/110830955 [GRO] -| pan
  p120ctn -| pan
  110838820 [RHOA]/110834942 [RHOA] ..> bsk
  110838820 [RHOA]/110834942 [RHOA] -+- 110834257 [DAAM]
  110834257 [DAAM] --- dsh
  110827247 [WNT11] -> fz2 group
  fz2 group --- dlp; 110841243 [ROR1]/110833034 [ROR1]; dnt/110835370 [RYK]
  110837886 [WNT5] -> fz2 group
  fz2 group ..> Plc21C/norpA
  Plc21C/norpA is linked to CaMKII, 110827065 [PPP3C]/110826606 [PPP3R] and Pkc53E via Calcium cation

Genes
  por (110831158): protein-serine O-palmitoleoyltransferase porcupine [K00181; EC 2.3.1.250]
  wg (110828860): LOW QUALITY PROTEIN: protein wingless [K03209]
  110832362: protein Wnt-1-like isoform X1 [K00408]
  110837886: protein Wnt-5b-like isoform X1 [K00444]
  Wnt6 (110828845): protein Wnt-6-like [K00445]
  Wnt2 (110840788): LOW QUALITY PROTEIN: protein Wnt-2-like [K00572]
  Wnt4 (110828857): protein Wnt-4-like [K01064]
  Wnt10 (110828861): protein Wnt-10a [K01357]
  110827247: protein Wnt-11b-2-like [K01384]
  110832567: protein Wnt-16-like [K01558]
  Notum (110838925): uncharacterized protein LOC110838925 [K19882; EC 3.1.1.98]
  110826479: protein shifted isoform X1 [K01691]
  110828902: secreted frizzled-related protein 2-like [K02222]
  dally (110834223): glypican-5 [K02306]
  rk (110833736): lutropin-choriogonadotropic hormone receptor isoform X1 [K08399]
  fz (110839804): frizzled-2 [K02432]
  110839656: frizzled-4-like [K02354]
  fz2 (110827592): LOW QUALITY PROTEIN: frizzled-2-like [K02375]
  110839641: frizzled-10-like [K02842]
  arr (110839428): low-density lipoprotein receptor-related protein 6 [K03068]
  110826856: uncharacterized protein LOC110826856 isoform X1 [K10162]
  110829118: protein APCDD1-like [K25812]
  dco (110837621): LOW QUALITY PROTEIN: casein kinase I-like [K08960; EC 2.7.11.1]
  dsh (110827516): segment polarity protein dishevelled homolog DVL-3 isoform X1 [K02353]
  110832648: uncharacterized protein LOC110832648 [K03096]
  CkIIalpha (110827390): casein kinase II subunit alpha isoform X1 [K03097; EC 2.7.11.1]
  CkIIbeta (110831175): casein kinase II subunit beta isoform X1 [K03115]
  nkd (110840779): uncharacterized protein LOC110840779 isoform X1 [K03213]
  110828127: glycogen synthase kinase-3 beta isoform X1 [K03083; EC 2.7.11.26]
  110835406: armadillo segment polarity protein-like isoform X1 [K02105]
  110835407: armadillo segment polarity protein-like [K02105]
  Axn (110835724): axin isoform X1 [K02157]
  110840108: adenomatous polyposis coli protein-like [K02085]
  110831315: casein kinase I [K08957; EC 2.7.11.1]
  pan (110830984): uncharacterized protein LOC110830984 isoform X1 [K04491]
  110839369: leucine zipper putative tumor suppressor 2 homolog [K26471]
  Cby (110830279): protein chibby homolog 1 [K23402]
  110841352: colorectal mutant cancer protein [K26734]
  Sirt1 (110838057): NAD-dependent protein deacetylase sirtuin-1 isoform X1 [K11411; EC 2.3.1.286]
  CtBP (110832124): C-terminal-binding protein [K04496; EC 1.1.1.428]
  110836620: protein groucho-like isoform X1 [K04497]
  110830955: LOW QUALITY PROTEIN: transducin-like enhancer protein 4 [K04497]
  p120ctn (110831368): catenin delta-2 isoform X1 [K23491]
  nej (110829589): CREB-binding protein isoform X1 [K04498; EC 2.3.1.48]
  pont (110836547): ruvB-like helicase 1 isoform X1 [K04499; EC 5.6.2.4]
  Med (110836883): mothers against decapentaplegic homolog 4 isoform X1 [K04501]
  Smox (110837117): mothers against decapentaplegic homolog 3 isoform X1 [K23605]
  110836178: mitogen-activated protein kinase kinase kinase 7 isoform X1 [K04427; EC 2.7.11.25]
  nmo (110840818): LOW QUALITY PROTEIN: serine/threonine-protein kinase NLK [K04468; EC 2.7.11.24]
  Myc (110831645): uncharacterized protein LOC110831645 isoform X1 [K04377]
  Jra (110827968): transcription factor AP-1 [K04448]
  110834245: G1/S-specific cyclin-D2-like [K10151]
  110829058: G1/S-specific cyclin-D2-like [K10151]
  Psn (110828598): presenilin-1 isoform X1 [K04505; EC 3.4.23.-]
  110831731: presenilin homolog [K04505; EC 3.4.23.-]
  Pka-C1 (110838038): cAMP-dependent protein kinase catalytic subunit [K04345; EC 2.7.11.11]
  110837186: E3 ubiquitin-protein ligase SIAH1B-like [K04506; EC 2.3.2.27]
  110831982: E3 ubiquitin-protein ligase SIAH1-like isoform X1 [K04506; EC 2.3.2.27]
  110831983: E3 ubiquitin-protein ligase Siah1-like [K04506; EC 2.3.2.27]
  110828903: E3 ubiquitin-protein ligase SIAH1-like [K04506; EC 2.3.2.27]
  110829342: E3 ubiquitin-protein ligase siah-1-like [K04506; EC 2.3.2.27]
  110837177: E3 ubiquitin-protein ligase siah-1-like [K04506; EC 2.3.2.27]
  110837178: E3 ubiquitin-protein ligase siah-1-like [K04506; EC 2.3.2.27]
  110837181: E3 ubiquitin-protein ligase SIAH1B-like [K04506; EC 2.3.2.27]
  110837183: E3 ubiquitin-protein ligase SIAH1-like [K04506; EC 2.3.2.27]
  110836180: E3 ubiquitin-protein ligase sina-like isoform X1 [K04506; EC 2.3.2.27]
  110839042: probable E3 ubiquitin-protein ligase sinah [K04506; EC 2.3.2.27]
  110840248: E3 ubiquitin-protein ligase siah-1-like [K04506; EC 2.3.2.27]
  110840251: E3 ubiquitin-protein ligase sina-like [K04506; EC 2.3.2.27]
  110840252: E3 ubiquitin-protein ligase sina-like [K04506; EC 2.3.2.27]
  110840253: E3 ubiquitin-protein ligase siah-1-like [K04506; EC 2.3.2.27]
  110840254: E3 ubiquitin-protein ligase sina-like [K04506; EC 2.3.2.27]
  110840256: putative E3 ubiquitin-protein ligase SINAT1 [K04506; EC 2.3.2.27]
  110840257: E3 ubiquitin-protein ligase siah-1-like [K04506; EC 2.3.2.27]
  110840259: E3 ubiquitin-protein ligase sina-like [K04506; EC 2.3.2.27]
  110826904: E3 ubiquitin-protein ligase sina-like [K04506; EC 2.3.2.27]
  110834849: E3 ubiquitin-protein ligase SIAH1-like isoform X1 [K04506; EC 2.3.2.27]
  110834850: E3 ubiquitin-protein ligase SIAH1-like [K04506; EC 2.3.2.27]
  110838571: E3 ubiquitin-protein ligase sina-like isoform X1 [K04506; EC 2.3.2.27]
  110838810: probable E3 ubiquitin-protein ligase sinah [K04506; EC 2.3.2.27]
  110832860: E3 ubiquitin-protein ligase Siah1-like isoform X1 [K04506; EC 2.3.2.27]
  110833383: uncharacterized protein LOC110833383 [K04506; EC 2.3.2.27]
  110832225: calcyclin-binding protein [K04507]
  SkpA (110835390): S-phase kinase-associated protein 1 [K03094]
  ebi (110834802): F-box-like/WD repeat-containing protein TBL1XR1 isoform X1 [K04508]
  slmb (110829662): F-box/WD repeat-containing protein 1A isoform X1 [K03362]
  Cul1 (110837048): cullin-1 [K03347]
  Roc1a (110832453): RING-box protein 1A isoform X1 [K03868; EC 2.3.2.32]
  dlp (110839129): glypican-6 isoform X1 [K08110]
  110841243: BDNF/NT-3 growth factors receptor-like isoform X1 [K05122; EC 2.7.10.1]
  110833034: inactive tyrosine-protein kinase transmembrane receptor ROR1-like [K05122; EC 2.7.10.1]
  110835370: tyrosine-protein kinase Dnt-like isoform X1 [K05128; EC 2.7.10.1]
  dnt (110830508): tyrosine-protein kinase Dnt [K05128; EC 2.7.10.1]
  Vang (110832184): vang-like protein 2 isoform X1 [K04510]
  110835800: prickle-like protein 3 [K04511]
  110834257: disheveled-associated activator of morphogenesis 1 [K04512]
  110838820: ras-like GTP-binding protein Rho1 [K04513]
  110834942: ras-like GTP-binding protein Rho1 [K04513]
  110831974: ras-like GTP-binding protein RhoL isoform X1 [K04392]
  110829954: ras-related protein Rac1 [K04392]
  Mtl (110834005): ras-related C3 botulinum toxin substrate 1 isoform X1 [K04392]
  bsk (110831056): stress-activated protein kinase JNK isoform X1 [K04440; EC 2.7.11.24]
  Plc21C (110828821): LOW QUALITY PROTEIN: 1-phosphatidylinositol 4,5-bisphosphate phosphodiesterase classes I and II-like [K05858; EC 3.1.4.11]
  norpA (110832873): 1-phosphatidylinositol 4,5-bisphosphate phosphodiesterase isoform X1 [K05858; EC 3.1.4.11]
  CaMKII (110832661): calcium/calmodulin-dependent protein kinase type II alpha chain isoform X1 [K04515; EC 2.7.11.17]
  110827065: serine/threonine-protein phosphatase 2B catalytic subunit 2-like isoform X1 [K04348; EC 3.1.3.16]
  110826606: calcineurin subunit B type 2 [K06268]
  Pkc53E (110835611): protein kinase C, brain isozyme-like isoform X1 [K02677; EC 2.7.11.13]
